L-serine biosynthesis in Rhodnius prolixus

Class: Amino-acid biosynthesis. Proteins placed by automatic annotation (unreviewed entries).

Sub-pathway: L-serine from 3-phospho-D-glycerate
Step 1 of 3: phosphoglycerate dehydrogenase (EC 1.1.1.95). Genes: R4FM92
  (2R)-3-phosphoglycerate + NAD(+) = 3-phosphooxypyruvate + NADH + H(+) [RHEA:12641]
Step 2 of 3: phosphoserine transaminase (EC 2.6.1.52). Genes: R4G458, RPRC006547 (T1HR77)
  O-phospho-L-serine + 2-oxoglutarate = 3-phosphooxypyruvate + L-glutamate [RHEA:14329]
  4-(phosphooxy)-L-threonine + 2-oxoglutarate = (R)-3-hydroxy-2-oxo-4-phosphooxybutanoate + L-glutamate [RHEA:16573]

Not placed at a step:
Other members. Genes: R4G3T5, RPRC003241 (T1HGR8)
